Organism: Drosophila mojavensis. Proteins placed by automatic annotation (unreviewed entries).

Sub-pathway: FMN from riboflavin (ATP route)
Step 1 of 1: riboflavin kinase (EC 2.7.1.26). Genes: Dmoj\GI22835 (Dmoj_GI22835, B4K7J1)
  riboflavin + ATP = FMN + ADP + H(+) [RHEA:14357]

Pathway: FMN biosynthesis (cofactor biosynthesis) in Drosophila mojavensis.
